Organism: Spiroplasma floricola 23-6. Proteins placed by automatic annotation (unreviewed entries).

Member: tRNA uracil 4-sulfurtransferase (EC 2.8.1.4). Genes: thiI (SFLOR_v1c09280, A0A2K8SEV7)
  [ThiI sulfur-carrier protein]-S-sulfanyl-L-cysteine + a uridine in tRNA + 2 reduced [2Fe-2S]-[ferredoxin] + ATP + H(+) = [ThiI sulfur-carrier protein]-L-cysteine + a 4-thiouridine in tRNA + 2 oxidized [2Fe-2S]-[ferredoxin] + AMP + diphosphate [RHEA:24176]
  [ThiS sulfur-carrier protein]-C-terminal Gly-Gly-AMP + S-sulfanyl-L-cysteinyl-[cysteine desulfurase] + AH2 = [ThiS sulfur-carrier protein]-C-terminal-Gly-aminoethanethioate + L-cysteinyl-[cysteine desulfurase] + A + AMP + 2 H(+) [RHEA:43340]

Pathway: thiamine diphosphate biosynthesis (cofactor biosynthesis) in Spiroplasma floricola 23-6.
